Lipoprotein biosynthesis (N-acyl transfer) in Pectobacterium parmentieri

Class: Protein modification. Proteins placed by automatic annotation (unreviewed entries).

Member: apolipoprotein N-acyltransferase (EC 2.3.1.269). Genes: lnt (W5S_3136, A0A0H3I8J7)
  N-terminal S-1,2-diacyl-sn-glyceryl-L-cysteinyl-[lipoprotein] + a glycerophospholipid = N-acyl-S-1,2-diacyl-sn-glyceryl-L-cysteinyl-[lipoprotein] + a 2-acyl-sn-glycero-3-phospholipid + H(+) [RHEA:48228]
